# D-Amino acid metabolism - Ottowia sp. oral taxon 894
KEGG pathway oto00470
Organism: Ottowia sp. oral taxon 894 (Prokaryotes > Bacteria > Betaproteobacteria > Ottowia)
Genes are placed on KEGG's reference pathway by orthology. The organism may not use every step.
Class: Metabolism > Metabolism of other amino acids

Reactions:
  L-Alanine <=> D-Alanine (R00401, EC 5.1.1.1). Catalysed by alanine racemase: ADJ79_04610.
  D-Alanine => D-Alanyl-D-alanine. ATP + 2 D-Alanine <=> ADP + Orthophosphate + D-Alanyl-D-alanine (R01150, EC 6.3.2.4). Catalysed by D-alanine-D-alanine ligase: ADJ79_04015.
  D-Glutamine => D-Glutamate. D-Glutamine + H2O <=> D-Glutamate + Ammonia (R01579, EC 3.5.1.38). Catalysed by glutamin-(asparagin-)ase: ADJ79_11650.
  D-Glutamate => UDP-N-acetylmuramoyl-L-alanyl-D-glutamate. ATP + UDP-N-acetylmuramoyl-L-alanine + D-Glutamate <=> ADP + Orthophosphate + UDP-N-acetylmuramoyl-L-alanyl-D-glutamate (R02783, EC 6.3.2.9). Catalysed by UDP-N-acetylmuramoylalanine--D-glutamate ligase: ADJ79_03995.
  L-Glutamate <=> D-Glutamate (R00260, EC 5.1.1.3). Catalysed by glutamate racemase: ADJ79_02995.
  D-Threonine <=> Acetaldehyde + Glycine. D-Threonine <=> Glycine + Acetaldehyde (R08195, EC 4.1.2.42). Catalysed by D-threonine aldolase: ADJ79_06845.
  LL-2,6-Diaminoheptanedioate <=> meso-2,6-Diaminoheptanedioate (R02735, EC 5.1.1.7). Catalysed by diaminopimelate epimerase: ADJ79_03320.
  meso-2,6-Diaminoheptanedioate => L-Lysine. meso-2,6-Diaminoheptanedioate <=> L-Lysine + CO2 (R00451, EC 4.1.1.20). Catalysed by diaminopimelate decarboxylase: ADJ79_08045.
